Lipid IV(A) biosynthesis in Thiorhodococcus drewsii AZ1

Class: Glycolipid biosynthesis. Proteins placed by automatic annotation (unreviewed entries).

Sub-pathway: lipid IV(A) from (3R)-3-hydroxytetradecanoyl-[acyl-carrier-protein] and UDP-N-acetyl-alpha-D-glucosamine
Step 1 of 6: acyl-[acyl-carrier-protein]--UDP-N-acetylglucosamine O-acyltransferase (EC 2.3.1.129). Genes: lpxA (ThidrDRAFT_3528, G2E5G5)
  a (3R)-hydroxyacyl-[ACP] + UDP-N-acetyl-alpha-D-glucosamine = a UDP-3-O-[(3R)-3-hydroxyacyl]-N-acetyl-alpha-D-glucosamine + holo-[ACP] [RHEA:67812]
Step 2 of 6: UDP-3-O-acyl-N-acetylglucosamine deacetylase (EC 3.5.1.108). Genes: lpxC (ThidrDRAFT_1629, G2E016)
  a UDP-3-O-[(3R)-3-hydroxyacyl]-N-acetyl-alpha-D-glucosamine + H2O = a UDP-3-O-[(3R)-3-hydroxyacyl]-alpha-D-glucosamine + acetate [RHEA:67816]
Step 4 of 6: UDP-2,3-diacylglucosamine diphosphatase (EC 3.6.1.54). Genes: lpxH (ThidrDRAFT_3934, G2E6M1)
  UDP-2-N,3-O-bis[(3R)-3-hydroxytetradecanoyl]-alpha-D-glucosamine + H2O = 2-N,3-O-bis[(3R)-3-hydroxytetradecanoyl]-alpha-D-glucosaminyl 1-phosphate + UMP + 2 H(+) [RHEA:25213]
Step 6 of 6: tetraacyldisaccharide 4'-kinase (EC 2.7.1.130). Genes: lpxK (ThidrDRAFT_0975, G2DY63)
  a lipid A disaccharide + ATP = a lipid IVA + ADP + H(+) [RHEA:67840]
